# Phenylalanine metabolism - Mesorhizobium ciceri biovar biserrulae
KEGG pathway mci00360
Organism: Mesorhizobium ciceri biovar biserrulae (Prokaryotes > Bacteria > Alphaproteobacteria > Mesorhizobium)
Genes are placed on KEGG's reference pathway by orthology. The organism may not use every step.
Class: Metabolism > Amino acid metabolism

Reactions:
  trans-Cinnamate => cis-3-(3-Carboxyethenyl)-3,5-cyclohexadiene-1,2-diol. trans-Cinnamate + Oxygen + NADH + H+ <=> cis-3-(3-Carboxyethenyl)-3,5-cyclohexadiene-1,2-diol + NAD+ (R06783, EC 1.14.12.19). Catalysed by 3-phenylpropionate/trans-cinnamate dioxygenase ferredoxin reductase component: Mesci_0043, Mesci_0489; 3-phenylpropionate/trans-cinnamate dioxygenase ferredoxin component: Mesci_0490, Mesci_3021.
  5-Carboxy-2-pentenoyl-CoA => (3S)-3-Hydroxyadipyl-CoA. 5-Carboxy-2-pentenoyl-CoA + H2O <=> (3S)-3-Hydroxyadipyl-CoA (R06942, EC 4.2.1.17). Catalysed by enoyl-CoA hydratase: Mesci_6037.
  (3S)-3-Hydroxyadipyl-CoA => 3-Oxoadipyl-CoA. (3S)-3-Hydroxyadipyl-CoA + NAD+ <=> 3-Oxoadipyl-CoA + NADH + H+ (R06941, EC 1.1.1.157). Catalysed by 3-hydroxybutyryl-CoA dehydrogenase: Mesci_1574.
  Phenylpropanoate => cis-3-(Carboxy-ethyl)-3,5-cyclo-hexadiene-1,2-diol. Phenylpropanoate + Oxygen + NADH + H+ <=> cis-3-(Carboxy-ethyl)-3,5-cyclo-hexadiene-1,2-diol + NAD+ (R06782, EC 1.14.12.19). Catalysed by 3-phenylpropionate/trans-cinnamate dioxygenase ferredoxin reductase component: Mesci_0043, Mesci_0489; 3-phenylpropionate/trans-cinnamate dioxygenase ferredoxin component: Mesci_0490, Mesci_3021.
  Phenylpyruvate <=> L-Phenylalanine. L-Phenylalanine + 2-Oxoglutarate <=> Phenylpyruvate + L-Glutamate (R00694, EC 2.6.1.1, 2.6.1.9). Catalysed by aspartate aminotransferase: Mesci_2249, Mesci_2573, Mesci_6223; aspartate aminotransferase: Mesci_3715; histidinol-phosphate aminotransferase: Mesci_1537, Mesci_2597, Mesci_2661, Mesci_4841.
  D-Phenylalanine => Phenylpyruvate. D-Phenylalanine + H2O + Quinone <=> Phenylpyruvate + Ammonia + Hydroquinone (R01374, EC 1.4.5.1). Catalysed by D-amino-acid dehydrogenase: Mesci_1224, Mesci_4175, Mesci_5950.
  Phenylpyruvate => 2-Hydroxyphenylacetate. Phenylpyruvate + Oxygen <=> 2-Hydroxyphenylacetate + CO2 (R01372, EC 1.13.11.27). Catalysed by 4-hydroxyphenylpyruvate dioxygenase: Mesci_4543.
  D-Phenylalanine <=> Phenylpyruvate. D-Phenylalanine + 2-Oxoglutarate <=> Phenylpyruvate + D-Glutamate (R01582, EC 2.6.1.21). Catalysed by D-alanine transaminase: Mesci_3711.
  2-Phenylacetamide => Phenylacetic acid. 2-Phenylacetamide + H2O <=> Phenylacetic acid + Ammonia (R02540, EC 3.5.1.4). Catalysed by amidase: Mesci_0900, Mesci_1752, Mesci_1912, Mesci_2684, Mesci_5735.
  L-Phenylalanine => 2-Phenylacetamide. L-Phenylalanine + Oxygen <=> 2-Phenylacetamide + CO2 (R00698, EC 1.11.1.21). Catalysed by catalase-peroxidase: Mesci_2308.
  L-Phenylalanine => Phenethylamine. L-Phenylalanine <=> Phenethylamine + CO2 (R00699, EC 4.1.1.28). Catalysed by aromatic-L-amino-acid/L-tryptophan decarboxylase: Mesci_0744, Mesci_4037, Mesci_4422.
  Phenethylamine <=> Phenylacetaldehyde. Phenethylamine + Oxygen + H2O <=> Phenylacetaldehyde + Ammonia + Hydrogen peroxide (R02613, EC 1.4.3.4). Catalysed by monoamine oxidase: Mesci_0946, Mesci_1447.
  L-Phenylalanine => L-Tyrosine. Tetrahydrobiopterin + L-Phenylalanine + Oxygen <=> Dihydrobiopterin + L-Tyrosine + H2O (R01795, EC 1.14.16.1). Catalysed by phenylalanine-4-hydroxylase: Mesci_0618.
